Glycerophospholipid metabolism in Leptospira santarosai serovar Shermani str LT 821
Subsystem of EMBL GEMs Leptospira santarosai serovar Shermani str LT 821, a genome-scale metabolic model of Leptospira santarosai serovar Shermani str LT 821. It holds 123 reactions and 19 genes.
The model file names no subsystems; reactions are grouped by the subsystem or pathway that their identifiers have in BiGG, VMH, KEGG or MetaCyc, so a group may be only a fragment of its pathway.

1. 2-acyl-glycerophospho-glycerol acyltransferase (n-C14:1)
   2-Acyl-sn-glycero-3-phosphoglycerol (n-C14:1) + ATP + Tetradecenoate (n-C14:1) => AMP + Phosphatidylglycerol (ditetradec-7-enoyl, n-C14:1) + Diphosphate  (cytosol)

2. Acyl-(acyl carrier protein):phosphate acyltransferase (C12:0)
   Dodecanoyl-ACP (n-C12:0ACP) + H+ + Phosphate => Acyl carrier protein + Dodecanoly-phosphate (n-C12:0)  (cytosol)
   Genes: WP_004458289.1

3. Acylphosphatase (C12:0)
   Dodecanoly-phosphate (n-C12:0) + H2O => Dodecanoate (n-C12:0) + 2 H+ + Phosphate  (cytosol)
   Genes: WP_004461289.1

4. Acyl-(acyl carrier protein):phosphate acyltransferase (C14:0)
   H+ + Myristoyl-ACP (n-C14:0ACP) + Phosphate => Acyl carrier protein + Tetradecanoyl-phosphate (n-C14:0)  (cytosol)
   Genes: WP_004458289.1

5. Acyl-phosphate:glycerol-3-phosphate acyltransferase (C14:0)
   Glycerol 3-phosphate + Tetradecanoyl-phosphate (n-C14:0) => 1-tetradecanoyl-sn-glycerol 3-phosphate + H+ + Phosphate  (cytosol)
   Genes: WP_004457899.1

6. 1-tetradecanoyl-sn-glycerol 3-phosphate O-acyltransferase (n-C14:0), EC 2.3.1.51
   1-tetradecanoyl-sn-glycerol 3-phosphate + Myristoyl-ACP (n-C14:0ACP) => Acyl carrier protein + 1,2-ditetradecanoyl-sn-glycerol 3-phosphate  (cytosol)
   Genes: WP_004461613.1 or WP_016551767.1

7. CDP-diacylglycerol synthetase (n-C14:0), EC 2.7.7.41
   CTP + H+ + 1,2-ditetradecanoyl-sn-glycerol 3-phosphate => CDP-1,2-ditetradecanoylglycerol + Diphosphate  (cytosol)
   Genes: WP_004461482.1

8. Phosphatidylglycerol synthase (n-C14:0)
   CDP-1,2-ditetradecanoylglycerol + Glycerol 3-phosphate => CMP + H+ + Phosphatidylglycerophosphate (ditetradecanoyl, n-C14:0)  (cytosol)
   Genes: WP_004461416.1

9. Phosphatidylglycerol phosphate phosphatase (n-C14:0)
   H2O + Phosphatidylglycerophosphate (ditetradecanoyl, n-C14:0) => Phosphatidylglycerol (ditetradecanoyl, n-C14:0) + Phosphate  (cytosol)

10. Phosphatidylserine syntase (n-C14:0)
   CDP-1,2-ditetradecanoylglycerol + L-Serine => CMP + H+ + Phosphatidylserine (ditetradecanoyl, n-C14:0)  (cytosol)
   Genes: WP_004457876.1

11. Phosphatidylserine decarboxylase (n-C14:0)
   H+ + Phosphatidylserine (ditetradecanoyl, n-C14:0) => CO2 + Phosphatidylethanolamine (ditetradecanoyl, n-C14:0)  (cytosol)
   Genes: WP_004458234.1

12. Acylphosphatase (C14:0)
   H2O + Tetradecanoyl-phosphate (n-C14:0) => 2 H+ + Phosphate + Tetradecanoate (n-C14:0)  (cytosol)
   Genes: WP_004461289.1

13. Acyl-(acyl carrier protein):phosphate acyltransferase (C14:1)
   H+ + Phosphate + Cis-tetradec-7-enoyl-[acyl-carrier protein] (n-C14:1) => Acyl carrier protein + Tetradecanoyl-phosphate (n-C14:1)  (cytosol)
   Genes: WP_004458289.1

14. Acyl-phosphate:glycerol-3-phosphate acyltransferase (C14:1)
   Glycerol 3-phosphate + Tetradecanoyl-phosphate (n-C14:1) => 1-tetradec-7-enoyl-sn-glycerol 3-phosphate + H+ + Phosphate  (cytosol)
   Genes: WP_004457899.1

15. 1-tetradec-7-enoyl-sn-glycerol 3-phosphate O-acyltransferase (n-C14:1), EC 2.3.1.51
   1-tetradec-7-enoyl-sn-glycerol 3-phosphate + Cis-tetradec-7-enoyl-[acyl-carrier protein] (n-C14:1) => Acyl carrier protein + 1,2-ditetradec-7-enoyl-sn-glycerol 3-phosphate  (cytosol)
   Genes: WP_004461613.1

16. CDP-diacylglycerol synthetase (n-C14:1), EC 2.7.7.41
   CTP + H+ + 1,2-ditetradec-7-enoyl-sn-glycerol 3-phosphate => CDP-1,2-ditetradec-7-enoylglycerol + Diphosphate  (cytosol)
   Genes: WP_004461482.1

17. Phosphatidylglycerol synthase (n-C14:1)
   CDP-1,2-ditetradec-7-enoylglycerol + Glycerol 3-phosphate => CMP + H+ + Phosphatidylglycerophosphate (ditetradec-7-enoyl, n-C14:1)  (cytosol)
   Genes: WP_004461416.1

18. Phosphatidylglycerol phosphate phosphatase (n-C14:1)
   H2O + Phosphatidylglycerophosphate (ditetradec-7-enoyl, n-C14:1) => Phosphatidylglycerol (ditetradec-7-enoyl, n-C14:1) + Phosphate  (cytosol)

19. Phosphatidylserine syntase (n-C14:1)
   CDP-1,2-ditetradec-7-enoylglycerol + L-Serine => CMP + H+ + Phosphatidylserine (ditetradec-7-enoyl, n-C14:1)  (cytosol)

20. Phosphatidylserine decarboxylase (n-C14:1)
   H+ + Phosphatidylserine (ditetradec-7-enoyl, n-C14:1) => CO2 + Phosphatidylethanolamine (ditetradec-7-enoyl, n-C14:1)  (cytosol)
   Genes: WP_004458234.1

21. Acyl-(acyl carrier protein):phosphate acyltransferase (C16:0)
   H+ + Palmitoyl-ACP (n-C16:0ACP) + Phosphate => Acyl carrier protein + Hexadecanoyl-phosphate (n-C16:0)  (cytosol)
   Genes: WP_004458289.1

22. Acyl-phosphate:glycerol-3-phosphate acyltransferase (C16:0)
   Glycerol 3-phosphate + Hexadecanoyl-phosphate (n-C16:0) => 1-hexadecanoyl-sn-glycerol 3-phosphate + H+ + Phosphate  (cytosol)
   Genes: WP_004457899.1

23. 1-hexadecanoyl-sn-glycerol 3-phosphate O-acyltransferase (n-C16:0), EC 2.3.1.51
   1-hexadecanoyl-sn-glycerol 3-phosphate + Palmitoyl-ACP (n-C16:0ACP) => Acyl carrier protein + 1,2-dihexadecanoyl-sn-glycerol 3-phosphate  (cytosol)
   Genes: WP_004461613.1 or WP_016551767.1 or WP_026131441.1

24. CDP-diacylglycerol synthetase (n-C16:0), EC 2.7.7.41
   CTP + H+ + 1,2-dihexadecanoyl-sn-glycerol 3-phosphate => CDP-1,2-dihexadecanoylglycerol + Diphosphate  (cytosol)
   Genes: WP_004461482.1

25. Phosphatidylglycerol synthase (n-C16:0), EC 2.7.8.5
   CDP-1,2-dihexadecanoylglycerol + Glycerol 3-phosphate => CMP + H+ + Phosphatidylglycerophosphate (dihexadecanoyl, n-C16:0)  (cytosol)
   Genes: WP_004461416.1 or WP_004462219.1

26. Phosphatidylglycerol phosphate phosphatase (n-C16:0), EC 3.1.3.27
   H2O + Phosphatidylglycerophosphate (dihexadecanoyl, n-C16:0) => Phosphatidylglycerol (dihexadecanoyl, n-C16:0) + Phosphate  (cytosol)

27. Phosphatidylserine syntase (n-C16:0), EC 2.7.8.8
   CDP-1,2-dihexadecanoylglycerol + L-Serine => CMP + H+ + Phosphatidylserine (dihexadecanoyl, n-C16:0)  (cytosol)
   Genes: WP_004457876.1

28. Phosphatidylserine decarboxylase (n-C16:0), EC 4.1.1.65
   H+ + Phosphatidylserine (dihexadecanoyl, n-C16:0) => CO2 + Phosphatidylethanolamine (dihexadecanoyl, n-C16:0)  (cytosol)
   Genes: WP_004458234.1

29. Acylphosphatase (C16:0)
   H2O + Hexadecanoyl-phosphate (n-C16:0) => 2 H+ + Hexadecanoate (n-C16:0) + Phosphate  (cytosol)
   Genes: WP_004461289.1

30. Acyl-(acyl carrier protein):phosphate acyltransferase (C16:1)
   H+ + Cis-hexadec-9-enoyl-[acyl-carrier protein] (n-C16:1) + Phosphate => Acyl carrier protein + Hexadecanoyl-phosphate (n-C16:1)  (cytosol)
   Genes: WP_004458289.1

31. Acyl-phosphate:glycerol-3-phosphate acyltransferase (C16:1)
   Glycerol 3-phosphate + Hexadecanoyl-phosphate (n-C16:1) => 1-hexadec-9-enoyl-sn-glycerol 3-phosphate + H+ + Phosphate  (cytosol)
   Genes: WP_004457899.1

32. 1-hexadec-7-enoyl-sn-glycerol 3-phosphate O-acyltransferase (n-C16:1), EC 2.3.1.51
   1-hexadec-9-enoyl-sn-glycerol 3-phosphate + Cis-hexadec-9-enoyl-[acyl-carrier protein] (n-C16:1) => Acyl carrier protein + 1,2-dihexadec-9-enoyl-sn-glycerol 3-phosphate  (cytosol)
   Genes: WP_004461613.1 or WP_016551767.1

33. CDP-diacylglycerol synthetase (n-C16:1), EC 2.7.7.41
   CTP + H+ + 1,2-dihexadec-9-enoyl-sn-glycerol 3-phosphate => CDP-1,2-dihexadec-9-enoylglycerol + Diphosphate  (cytosol)
   Genes: WP_004461482.1

34. Phosphatidylglycerol synthase (n-C16:1), EC 2.7.8.5
   CDP-1,2-dihexadec-9-enoylglycerol + Glycerol 3-phosphate => CMP + H+ + Phosphatidylglycerophosphate (dihexadec-9-enoyl, n-C16:1)  (cytosol)
   Genes: WP_004461416.1 or WP_004462219.1

35. Phosphatidylglycerol phosphate phosphatase (n-C16:1), EC 3.1.3.27
   H2O + Phosphatidylglycerophosphate (dihexadec-9-enoyl, n-C16:1) => Phosphatidylglycerol (dihexadec-9-enoyl, n-C16:1) + Phosphate  (cytosol)

36. Phosphatidylserine syntase (n-C16:1), EC 2.7.8.8
   CDP-1,2-dihexadec-9-enoylglycerol + L-Serine => CMP + H+ + Phosphatidylserine (dihexadec-9-enoyl, n-C16:1)  (cytosol)
   Genes: WP_004457876.1

37. Phosphatidylserine decarboxylase (n-C16:1), EC 4.1.1.65
   H+ + Phosphatidylserine (dihexadec-9-enoyl, n-C16:1) => CO2 + Phosphatidylethanolamine (dihexadec-9enoyl, n-C16:1)  (cytosol)
   Genes: WP_004458234.1

38. Acylphosphatase (C16:1)
   H2O + Hexadecanoyl-phosphate (n-C16:1) => 2 H+ + Hexadecenoate (n-C16:1) + Phosphate  (cytosol)
   Genes: WP_004461289.1

39. Acyl-(acyl carrier protein):phosphate acyltransferase (C18:0)
   H+ + Octadecanoyl-ACP (n-C18:0ACP) + Phosphate => Acyl carrier protein + Octadecanoyl-phosphate (n-C18:0)  (cytosol)
   Genes: WP_004458289.1

40. Acyl-phosphate:glycerol-3-phosphate acyltransferase (C18:0)
   Glycerol 3-phosphate + Octadecanoyl-phosphate (n-C18:0) => 1-octadecanoyl-sn-glycerol 3-phosphate + H+ + Phosphate  (cytosol)
   Genes: WP_004457899.1

41. 1-octadecanoyl-sn-glycerol 3-phosphate O-acyltransferase (n-C18:0), EC 2.3.1.51
   1-octadecanoyl-sn-glycerol 3-phosphate + Octadecanoyl-ACP (n-C18:0ACP) => Acyl carrier protein + 1,2-dioctadecanoyl-sn-glycerol 3-phosphate  (cytosol)
   Genes: WP_004461613.1 or WP_016551767.1

42. CDP-diacylglycerol synthetase (n-C18:0), EC 2.7.7.41
   CTP + H+ + 1,2-dioctadecanoyl-sn-glycerol 3-phosphate => CDP-1,2-dioctadecanoylglycerol + Diphosphate  (cytosol)
   Genes: WP_004461482.1

43. Phosphatidylglycerol synthase (n-C18:0), EC 2.7.8.5
   CDP-1,2-dioctadecanoylglycerol + Glycerol 3-phosphate => CMP + H+ + Phosphatidylglycerophosphate (dioctadecanoyl, n-C18:0)  (cytosol)
   Genes: WP_004461416.1 or WP_004462219.1

44. Phosphatidylglycerol phosphate phosphatase (n-C18:0), EC 3.1.3.27
   H2O + Phosphatidylglycerophosphate (dioctadecanoyl, n-C18:0) => Phosphatidylglycerol (dioctadecanoyl, n-C18:0) + Phosphate  (cytosol)

45. Phosphatidylserine syntase (n-C18:0), EC 2.7.8.8
   CDP-1,2-dioctadecanoylglycerol + L-Serine => CMP + H+ + Phosphatidylserine (dioctadecanoyl, n-C18:0)  (cytosol)
   Genes: WP_004457876.1

46. Phosphatidylserine decarboxylase (n-C18:0), EC 4.1.1.65
   H+ + Phosphatidylserine (dioctadecanoyl, n-C18:0) => CO2 + Phosphatidylethanolamine (dioctadecanoyl, n-C18:0)  (cytosol)
   Genes: WP_004458234.1

47. Acylphosphatase (C18:0)
   H2O + Octadecanoyl-phosphate (n-C18:0) => 2 H+ + Octadecanoate (n-C18:0) + Phosphate  (cytosol)
   Genes: WP_004461289.1

48. Acyl-(acyl carrier protein):phosphate acyltransferase (C18:1)
   H+ + Cis-octadec-11-enoyl-[acyl-carrier protein] (n-C18:1) + Phosphate => Acyl carrier protein + Octadecanoyl-phosphate (n-C18:1)  (cytosol)
   Genes: WP_004458289.1

49. Acyl-phosphate:glycerol-3-phosphate acyltransferase (C18:1)
   Glycerol 3-phosphate + Octadecanoyl-phosphate (n-C18:1) => 1-octadec-11-enoyl-sn-glycerol 3-phosphate + H+ + Phosphate  (cytosol)
   Genes: WP_004457899.1

50. 1-octadec-7-enoyl-sn-glycerol 3-phosphate O-acyltransferase (n-C18:1), EC 2.3.1.51
   1-octadec-11-enoyl-sn-glycerol 3-phosphate + Cis-octadec-11-enoyl-[acyl-carrier protein] (n-C18:1) => Acyl carrier protein + 1,2-dioctadec-11-enoyl-sn-glycerol 3-phosphate  (cytosol)
   Genes: WP_004461613.1 or WP_016551767.1

51. CDP-diacylglycerol synthetase (n-C18:1), EC 2.7.7.41
   CTP + H+ + 1,2-dioctadec-11-enoyl-sn-glycerol 3-phosphate => CDP-1,2-dioctadec-11-enoylglycerol + Diphosphate  (cytosol)
   Genes: WP_004461482.1

52. Phosphatidylglycerol synthase (n-C18:1), EC 2.7.8.5
   CDP-1,2-dioctadec-11-enoylglycerol + Glycerol 3-phosphate => CMP + H+ + Phosphatidylglycerophosphate (dioctadec-11-enoyl, n-C18:1)  (cytosol)
   Genes: WP_004461416.1 or WP_004462219.1

53. Phosphatidylglycerol phosphate phosphatase (n-C18:1), EC 3.1.3.27
   H2O + Phosphatidylglycerophosphate (dioctadec-11-enoyl, n-C18:1) => Phosphatidylglycerol (dioctadec-11-enoyl, n-C18:1) + Phosphate  (cytosol)

54. Phosphatidylserine syntase (n-C18:1), EC 2.7.8.8
   CDP-1,2-dioctadec-11-enoylglycerol + L-Serine => CMP + H+ + Phosphatidylserine (dioctadec-11-enoyl, n-C18:1)  (cytosol)
   Genes: WP_004457876.1

55. Phosphatidylserine decarboxylase (n-C18:1), EC 4.1.1.65
   H+ + Phosphatidylserine (dioctadec-11-enoyl, n-C18:1) => CO2 + Phosphatidylethanolamine (dioctadec-11-enoyl, n-C18:1)  (cytosol)
   Genes: WP_004458234.1

56. Acylphosphatase (C18:1)
   H2O + Octadecanoyl-phosphate (n-C18:1) => 2 H+ + Octadecenoate (n-C18:1) + Phosphate  (cytosol)
   Genes: WP_004461289.1

57. Glycerophosphodiester phosphodiesterase (Glycerophosphoglycerol), EC 3.1.4.46
   Glycerophosphoglycerol + H2O => Glycerol + Glycerol 3-phosphate + H+  (cytosol)
   Genes: WP_004460713.1 or WP_004461284.1

58. Glycerol-3-phosphate acyltransferase (C12:0), EC 2.3.1.15
   Dodecanoyl-ACP (n-C12:0ACP) + Glycerol 3-phosphate => 1-dodecanoyl-sn-glycerol 3-phosphate + Acyl carrier protein  (cytosol)
   Genes: WP_004458289.1

59. 1-tetradecanoyl-sn-glycerol 3-phosphate O-acyltransferase (n-C12:0), EC 2.3.1.51
   1-dodecanoyl-sn-glycerol 3-phosphate + Dodecanoyl-ACP (n-C12:0ACP) => Acyl carrier protein + 1,2-didodecanoyl-sn-glycerol 3-phosphate  (cytosol)
   Genes: WP_004461613.1 or WP_016551767.1

60. CDP-diacylglycerol synthetase (n-C12:0), EC 2.7.7.41
   CTP + H+ + 1,2-didodecanoyl-sn-glycerol 3-phosphate => CDP-1,2-didodecanoylglycerol + Diphosphate  (cytosol)
   Genes: WP_004461482.1

61. Phosphatidylglycerol synthase (n-C12:0), EC 2.7.8.5
   CDP-1,2-didodecanoylglycerol + Glycerol 3-phosphate => CMP + H+ + Phosphatidylglycerophosphate (didodecanoyl, n-C12:0)  (cytosol)
   Genes: WP_004461416.1

62. Phosphatidylglycerol phosphate phosphatase (n-C14:0), EC 3.1.3.27
   H2O + Phosphatidylglycerophosphate (didodecanoyl, n-C12:0) => Phosphatidylglycerol (didodecanoyl, n-C12:0) + Phosphate  (cytosol)

63. Phosphatidylserine syntase (n-C12:0), EC 2.7.8.8
   CDP-1,2-didodecanoylglycerol + L-Serine => CMP + H+ + Phosphatidylserine (didodecanoyl, n-C12:0)  (cytosol)
   Genes: WP_004457876.1

64. Phosphatidylserine decarboxylase (n-C12:0), EC 4.1.1.65
   H+ + Phosphatidylserine (didodecanoyl, n-C12:0) => CO2 + Phosphatidylethanolamine (didodecanoyl, n-C12:0)  (cytosol)
   Genes: WP_004458234.1

65. Glycerol-3-phosphate acyltransferase (C14:0), EC 2.3.1.15
   Glycerol 3-phosphate + Myristoyl-ACP (n-C14:0ACP) => 1-tetradecanoyl-sn-glycerol 3-phosphate + Acyl carrier protein  (cytosol)
   Genes: WP_004458289.1

66. Glycerol-3-phosphate acyltransferase (C16:0), EC 2.3.1.15
   Glycerol 3-phosphate + Palmitoyl-ACP (n-C16:0ACP) => 1-hexadecanoyl-sn-glycerol 3-phosphate + Acyl carrier protein  (cytosol)
   Genes: WP_004458289.1

67. Glycerol-3-phosphate acyltransferase (C16:1), EC 2.3.1.15
   Glycerol 3-phosphate + Cis-hexadec-9-enoyl-[acyl-carrier protein] (n-C16:1) => 1-hexadec-9-enoyl-sn-glycerol 3-phosphate + Acyl carrier protein  (cytosol)
   Genes: WP_004458289.1

68. Glycerol-3-phosphate acyltransferase (C18:0), EC 2.3.1.15
   Glycerol 3-phosphate + Octadecanoyl-ACP (n-C18:0ACP) => 1-octadecanoyl-sn-glycerol 3-phosphate + Acyl carrier protein  (cytosol)
   Genes: WP_004458289.1

69. Glycerol-3-phosphate acyltransferase (C18:1), EC 2.3.1.15
   Glycerol 3-phosphate + Cis-octadec-11-enoyl-[acyl-carrier protein] (n-C18:1) => 1-octadec-11-enoyl-sn-glycerol 3-phosphate + Acyl carrier protein  (cytosol)
   Genes: WP_004458289.1

70. Glycerol-3-phosphate dehydrogenase (NAD), EC 1.1.1.94
   Glycerol 3-phosphate + NAD+ <=> Dihydroxyacetone phosphate + H+ + NADH  (cytosol)
   Genes: WP_004460449.1 or WP_004461217.1 or WP_016551982.1

71. Glycerol 3 phosphate dehydrogenase  menaquinone 7
   Glycerol 3-phosphate + Menaquinone 7 => Dihydroxyacetone phosphate + Menaquinol 7  (cytosol)
   Genes: WP_004461105.1

72. Lysophospholipase L2 (2-acylglycerophosphoethanolamine, n-C16:0), EC 3.1.1.5
   2-Acyl-sn-glycero-3-phosphoethanolamine (n-C16:0) + H2O => Sn-Glycero-3-phosphoethanolamine + H+ + Hexadecanoate (n-C16:0)  (cytosol)
   Genes: WP_004460465.1

73. Glycerophosphodiester phosphodiesterase (Glycerophosphoethanolamine), EC 3.1.4.46
   Sn-Glycero-3-phosphoethanolamine + H2O => Ethanolamine + Glycerol 3-phosphate + H+  (cytosol)
   Genes: WP_004460713.1 or WP_004461284.1

74. Phosphatidylglycerol phosphate phosphatase (periplasm, n-C14:0), EC 3.1.3.27
   H2O + Phosphatidylglycerophosphate (didodecanoyl, n-C12:0) => Phosphatidylglycerol (didodecanoyl, n-C12:0) + Phosphate  (periplasm)

75. Phospholipase A2 (phosphatidylglycerol, n-C12:0) (periplasm)
   H2O + Phosphatidylglycerol (didodecanoyl, n-C12:0) => 1-Acyl-sn-glycero-3-phosphoglycerol (n-C12:0) + Dodecanoate (n-C12:0) + H+  (periplasm)

76. Lysophospholipase L1 (2-acylglycerophosphoglycerol, n-C12:0) (periplasm)
   1-Acyl-sn-glycero-3-phosphoglycerol (n-C12:0) + H2O => Dodecanoate (n-C12:0) + Glycerophosphoglycerol + H+  (periplasm)
   Genes: WP_004467884.1

77. Phosphatidylglycerol phosphate phosphatase (periplasm, n-C14:0)
   H2O + Phosphatidylglycerophosphate (ditetradecanoyl, n-C14:0) => Phosphatidylglycerol (ditetradecanoyl, n-C14:0) + Phosphate  (periplasm)

78. Phospholipase A2 (phosphatidylglycerol, n-C14:0) (periplasm)
   H2O + Phosphatidylglycerol (ditetradecanoyl, n-C14:0) => 1-Acyl-sn-glycero-3-phosphoglycerol (n-C14:0) + H+ + Tetradecanoate (n-C14:0)  (periplasm)

79. Lysophospholipase L1 (2-acylglycerophosphoglycerol, n-C14:0) (periplasm)
   1-Acyl-sn-glycero-3-phosphoglycerol (n-C14:0) + H2O => Glycerophosphoglycerol + H+ + Tetradecanoate (n-C14:0)  (periplasm)
   Genes: WP_004467884.1

80. Phosphatidylglycerol phosphate phosphatase (periplasm, n-C14:1)
   H2O + Phosphatidylglycerophosphate (ditetradec-7-enoyl, n-C14:1) => Phosphatidylglycerol (ditetradec-7-enoyl, n-C14:1) + Phosphate  (periplasm)

81. Phospholipase A1 (phosphatidylglycerol, n-C14:1) (periplasm)
   H2O + Phosphatidylglycerol (ditetradec-7-enoyl, n-C14:1) => 2-Acyl-sn-glycero-3-phosphoglycerol (n-C14:1) + H+ + Tetradecenoate (n-C14:1)  (periplasm)

82. Phospholipase A2 (phosphatidylglycerol, n-C14:1) (periplasm)
   H2O + Phosphatidylglycerol (ditetradec-7-enoyl, n-C14:1) => 1-Acyl-sn-glycero-3-phosphoglycerol (n-C14:1) + H+ + Tetradecenoate (n-C14:1)  (periplasm)

83. Lysophospholipase L1 (2-acylglycerophosphoglycerol, n-C14:1) (periplasm)
   1-Acyl-sn-glycero-3-phosphoglycerol (n-C14:1) + H2O => Glycerophosphoglycerol + H+ + Tetradecenoate (n-C14:1)  (periplasm)
   Genes: WP_004467884.1

84. Phosphatidylglycerol phosphate phosphatase (periplasm, n-C16:0), EC 3.1.3.27
   H2O + Phosphatidylglycerophosphate (dihexadecanoyl, n-C16:0) => Phosphatidylglycerol (dihexadecanoyl, n-C16:0) + Phosphate  (periplasm)

85. Phospholipase A2 (phosphatidylglycerol, n-C16:0) (periplasm)
   H2O + Phosphatidylglycerol (dihexadecanoyl, n-C16:0) => 1-Acyl-sn-glycero-3-phosphoglycerol (n-C16:0) + H+ + Hexadecanoate (n-C16:0)  (periplasm)

86. Lysophospholipase L1 (2-acylglycerophosphoglycerol, n-C16:0) (periplasm)
   1-Acyl-sn-glycero-3-phosphoglycerol (n-C16:0) + H2O => Glycerophosphoglycerol + H+ + Hexadecanoate (n-C16:0)  (periplasm)
   Genes: WP_004467884.1

87. Phosphatidylglycerol phosphate phosphatase (periplasm, n-C16:1), EC 3.1.3.27
   H2O + Phosphatidylglycerophosphate (dihexadec-9-enoyl, n-C16:1) => Phosphatidylglycerol (dihexadec-9-enoyl, n-C16:1) + Phosphate  (periplasm)

88. Phospholipase A2 (phosphatidylglycerol, n-C16:1) (periplasm)
   H2O + Phosphatidylglycerol (dihexadec-9-enoyl, n-C16:1) => 1-Acyl-sn-glycero-3-phosphoglycerol (n-C16:1) + H+ + Hexadecenoate (n-C16:1)  (periplasm)

89. Lysophospholipase L1 (2-acylglycerophosphoglycerol, n-C16:1) (periplasm)
   1-Acyl-sn-glycero-3-phosphoglycerol (n-C16:1) + H2O => Glycerophosphoglycerol + H+ + Hexadecenoate (n-C16:1)  (periplasm)
   Genes: WP_004467884.1

90. Phosphatidylglycerol phosphate phosphatase (periplasm, n-C18:0), EC 3.1.3.27
   H2O + Phosphatidylglycerophosphate (dioctadecanoyl, n-C18:0) => Phosphatidylglycerol (dioctadecanoyl, n-C18:0) + Phosphate  (periplasm)

91. Phospholipase A2 (phosphatidylglycerol, n-C18:0) (periplasm)
   H2O + Phosphatidylglycerol (dioctadecanoyl, n-C18:0) => 1-Acyl-sn-glycero-3-phosphoglycerol (n-C18:0) + H+ + Octadecanoate (n-C18:0)  (periplasm)

92. Lysophospholipase L1 (2-acylglycerophosphoglycerol, n-C18:0) (periplasm)
   1-Acyl-sn-glycero-3-phosphoglycerol (n-C18:0) + H2O => Glycerophosphoglycerol + H+ + Octadecanoate (n-C18:0)  (periplasm)
   Genes: WP_004467884.1

93. Phosphatidylglycerol phosphate phosphatase (periplasm, n-C18:1), EC 3.1.3.27
   H2O + Phosphatidylglycerophosphate (dioctadec-11-enoyl, n-C18:1) => Phosphatidylglycerol (dioctadec-11-enoyl, n-C18:1) + Phosphate  (periplasm)

94. Phospholipase A2 (phosphatidylglycerol, n-C18:1) (periplasm)
   H2O + Phosphatidylglycerol (dioctadec-11-enoyl, n-C18:1) => 1-Acyl-sn-glycero-3-phosphoglycerol (n-C18:1) + H+ + Octadecenoate (n-C18:1)  (periplasm)

95. Lysophospholipase L1 (2-acylglycerophosphoglycerol, n-C18:1) (periplasm)
   1-Acyl-sn-glycero-3-phosphoglycerol (n-C18:1) + H2O => Glycerophosphoglycerol + H+ + Octadecenoate (n-C18:1)  (periplasm)
   Genes: WP_004467884.1

96. Phospholipase A2 (phosphatidate, n-C12:0) (periplasm), EC 3.1.1.4
   H2O + 1,2-didodecanoyl-sn-glycerol 3-phosphate => 1-dodecanoyl-sn-glycerol 3-phosphate + Dodecanoate (n-C12:0) + H+  (periplasm)

97. Lysophospholipase L1 (2-acylglycerophosphotidate, n-C12:0) (periplasm), EC 3.1.1.5
   1-dodecanoyl-sn-glycerol 3-phosphate + H2O => Dodecanoate (n-C12:0) + Glycerol 3-phosphate + H+  (periplasm)
   Genes: WP_004467884.1

98. Phospholipase A2 (phosphatidate, n-C14:0) (periplasm), EC 3.1.1.4
   H2O + 1,2-ditetradecanoyl-sn-glycerol 3-phosphate => 1-tetradecanoyl-sn-glycerol 3-phosphate + H+ + Tetradecanoate (n-C14:0)  (periplasm)

99. Lysophospholipase L1 (2-acylglycerophosphotidate, n-C14:0) (periplasm), EC 3.1.1.5
   1-tetradecanoyl-sn-glycerol 3-phosphate + H2O => Glycerol 3-phosphate + H+ + Tetradecanoate (n-C14:0)  (periplasm)
   Genes: WP_004467884.1

100. Phospholipase A2 (phosphatidate, n-C14:1) (periplasm), EC 3.1.1.4
   H2O + 1,2-ditetradec-7-enoyl-sn-glycerol 3-phosphate => 1-tetradec-7-enoyl-sn-glycerol 3-phosphate + H+ + Tetradecenoate (n-C14:1)  (periplasm)

101. Lysophospholipase L1 (2-acylglycerophosphotidate, n-C14:1) (periplasm), EC 3.1.1.5
   1-tetradec-7-enoyl-sn-glycerol 3-phosphate + H2O => Glycerol 3-phosphate + H+ + Tetradecenoate (n-C14:1)  (periplasm)
   Genes: WP_004467884.1

102. Phospholipase A2 (phosphatidate, n-C16:0) (periplasm), EC 3.1.1.4
   H2O + 1,2-dihexadecanoyl-sn-glycerol 3-phosphate => 1-hexadecanoyl-sn-glycerol 3-phosphate + H+ + Hexadecanoate (n-C16:0)  (periplasm)

103. Lysophospholipase L1 (2-acylglycerophosphotidate, n-C16:0) (periplasm), EC 3.1.1.5
   1-hexadecanoyl-sn-glycerol 3-phosphate + H2O => Glycerol 3-phosphate + H+ + Hexadecanoate (n-C16:0)  (periplasm)
   Genes: WP_004467884.1

104. Phospholipase A2 (phosphatidate, n-C16:1) (periplasm)
   H2O + 1,2-dihexadec-9-enoyl-sn-glycerol 3-phosphate => 1-hexadec-9-enoyl-sn-glycerol 3-phosphate + H+ + Hexadecenoate (n-C16:1)  (periplasm)

105. Lysophospholipase L1 (2-acylglycerophosphotidate, n-C16:1) (periplasm)
   1-hexadec-9-enoyl-sn-glycerol 3-phosphate + H2O => Glycerol 3-phosphate + H+ + Hexadecenoate (n-C16:1)  (periplasm)
   Genes: WP_004467884.1

106. Phospholipase A2 (phosphatidate, n-C18:0) (periplasm), EC 3.1.1.4
   H2O + 1,2-dioctadecanoyl-sn-glycerol 3-phosphate => 1-octadecanoyl-sn-glycerol 3-phosphate + H+ + Octadecanoate (n-C18:0)  (periplasm)

107. Lysophospholipase L1 (2-acylglycerophosphotidate, n-C18:0) (periplasm), EC 3.1.1.5
   1-octadecanoyl-sn-glycerol 3-phosphate + H2O => Glycerol 3-phosphate + H+ + Octadecanoate (n-C18:0)  (periplasm)
   Genes: WP_004467884.1

108. Phospholipase A2 (phosphatidate, n-C18:1) (periplasm)
   H2O + 1,2-dioctadec-11-enoyl-sn-glycerol 3-phosphate => 1-octadec-11-enoyl-sn-glycerol 3-phosphate + H+ + Octadecenoate (n-C18:1)  (periplasm)

109. Lysophospholipase L1 (2-acylglycerophosphotidate, n-C18:1) (periplasm)
   1-octadec-11-enoyl-sn-glycerol 3-phosphate + H2O => Glycerol 3-phosphate + H+ + Octadecenoate (n-C18:1)  (periplasm)
   Genes: WP_004467884.1

110. Phospholipase A2 (phosphatidylethanolamine, n-C12:0) (periplasm)
   H2O + Phosphatidylethanolamine (didodecanoyl, n-C12:0) => 1-Acyl-sn-glycero-3-phosphoethanolamine (n-C12:0) + Dodecanoate (n-C12:0) + H+  (periplasm)

111. Lysophospholipase L1 (2-acylglycerophosphoethanolamine, n-C12:0) (periplasm)
   1-Acyl-sn-glycero-3-phosphoethanolamine (n-C12:0) + H2O => Dodecanoate (n-C12:0) + Sn-Glycero-3-phosphoethanolamine + H+  (periplasm)
   Genes: WP_004467884.1

112. Phospholipase A2 (phosphatidylethanolamine, n-C14:0) (periplasm)
   H2O + Phosphatidylethanolamine (ditetradecanoyl, n-C14:0) => 1-Acyl-sn-glycero-3-phosphoethanolamine (n-C14:0) + H+ + Tetradecanoate (n-C14:0)  (periplasm)

113. Lysophospholipase L1 (2-acylglycerophosphoethanolamine, n-C14:0) (periplasm)
   1-Acyl-sn-glycero-3-phosphoethanolamine (n-C14:0) + H2O => Sn-Glycero-3-phosphoethanolamine + H+ + Tetradecanoate (n-C14:0)  (periplasm)
   Genes: WP_004467884.1

114. Phospholipase A2 (phosphatidylethanolamine, n-C14:1) (periplasm)
   H2O + Phosphatidylethanolamine (ditetradec-7-enoyl, n-C14:1) => 1-Acyl-sn-glycero-3-phosphoethanolamine (n-C14:1) + H+ + Tetradecenoate (n-C14:1)  (periplasm)

115. Lysophospholipase L1 (2-acylglycerophosphoethanolamine, n-C14:1) (periplasm)
   1-Acyl-sn-glycero-3-phosphoethanolamine (n-C14:1) + H2O => Sn-Glycero-3-phosphoethanolamine + H+ + Tetradecenoate (n-C14:1)  (periplasm)
   Genes: WP_004467884.1

116. Phospholipase A2 (phosphatidylethanolamine, n-C16:0) (periplasm)
   H2O + Phosphatidylethanolamine (dihexadecanoyl, n-C16:0) => 1-Acyl-sn-glycero-3-phosphoethanolamine (n-C16:0) + H+ + Hexadecanoate (n-C16:0)  (periplasm)

117. Lysophospholipase L1 (2-acylglycerophosphoethanolamine, n-C16:0) (periplasm)
   1-Acyl-sn-glycero-3-phosphoethanolamine (n-C16:0) + H2O => Sn-Glycero-3-phosphoethanolamine + H+ + Hexadecanoate (n-C16:0)  (periplasm)
   Genes: WP_004467884.1

118. Phospholipase A2 (phosphatidylethanolamine, n-C16:1) (periplasm)
   H2O + Phosphatidylethanolamine (dihexadec-9enoyl, n-C16:1) => 1-Acyl-sn-glycero-3-phosphoethanolamine (n-C16:1) + H+ + Hexadecenoate (n-C16:1)  (periplasm)

119. Lysophospholipase L1 (2-acylglycerophosphoethanolamine, n-C16:1) (periplasm)
   1-Acyl-sn-glycero-3-phosphoethanolamine (n-C16:1) + H2O => Sn-Glycero-3-phosphoethanolamine + H+ + Hexadecenoate (n-C16:1)  (periplasm)
   Genes: WP_004467884.1

120. Phospholipase A2 (phosphatidylethanolamine, n-C18:0) (periplasm)
   H2O + Phosphatidylethanolamine (dioctadecanoyl, n-C18:0) => 1-Acyl-sn-glycero-3-phosphoethanolamine (n-C18:0) + H+ + Octadecanoate (n-C18:0)  (periplasm)

121. Lysophospholipase L1 (2-acylglycerophosphoethanolamine, n-C18:0) (periplasm)
   1-Acyl-sn-glycero-3-phosphoethanolamine (n-C18:0) + H2O => Sn-Glycero-3-phosphoethanolamine + H+ + Octadecanoate (n-C18:0)  (periplasm)
   Genes: WP_004467884.1

122. Phospholipase A2 (phosphatidylethanolamine, n-C18:1) (periplasm)
   H2O + Phosphatidylethanolamine (dioctadec-11-enoyl, n-C18:1) => 1-Acyl-sn-glycero-3-phosphoethanolamine (n-C18:1) + H+ + Octadecenoate (n-C18:1)  (periplasm)

123. Lysophospholipase L1 (2-acylglycerophosphoethanolamine, n-C18:1) (periplasm)
   1-Acyl-sn-glycero-3-phosphoethanolamine (n-C18:1) + H2O => Sn-Glycero-3-phosphoethanolamine + H+ + Octadecenoate (n-C18:1)  (periplasm)
   Genes: WP_004467884.1

Genes: WP_004458289.1, WP_004461613.1, WP_016551767.1, WP_026131441.1, WP_004457899.1, WP_004461289.1, WP_004461482.1, WP_004460449.1, WP_004461217.1, WP_016551982.1, WP_004461105.1, WP_004460713.1, WP_004461284.1, WP_004467884.1, WP_004460465.1, WP_004461416.1, WP_004462219.1, WP_004458234.1, WP_004457876.1